Pathway: Novobiocin biosynthesis - Amycolatopsis carbonis
KEGG pathway acab00401
Organism: Amycolatopsis carbonis (Prokaryotes > Bacteria > Actinomycetota > Amycolatopsis)
The steps and any description are KEGG's general ones. This genome's genes are matched to them by orthology.
Class: Metabolism > Biosynthesis of other secondary metabolites

[Reactions]
* L-Tyrosine <=> 3-(4-Hydroxyphenyl)pyruvate. L-Tyrosine + 2-Oxoglutarate <=> 3-(4-Hydroxyphenyl)pyruvate + L-Glutamate (R00734, EC 2.6.1.9). Catalysed by histidinol-phosphate aminotransferase: hisC (QRX50_06505), cobC (QRX50_20405), QRX50_45715.
* Prephenate => 3-(4-Hydroxyphenyl)pyruvate. Prephenate + NAD+ <=> 3-(4-Hydroxyphenyl)pyruvate + CO2 + NADH + H+ (R01728, EC 1.3.1.12). Catalysed by prephenate dehydrogenase: QRX50_06125.
